One subsystem of AGORA2 Corynebacterium accolens ATCC 49725, a genome-scale metabolic model of Corynebacterium accolens ATCC 49725, version 2.01: 10 reactions and 11 genes.

1. 3-deoxy-D-arabino-heptulosonate 7-phosphate synthetase, EC 4.1.2.15
   D-Erythrose 4-phosphate + H2O + Phosphoenolpyruvate → 2-Dehydro-3-deoxy-D-arabino-heptonate 7-phosphate + phosphate  (cytosol)
   Genes: unknown gene and HMPREF0276_RS05190 and unknown gene

2. 3-dehydroquinate synthase, EC 4.2.3.4
   2-Dehydro-3-deoxy-D-arabino-heptonate 7-phosphate → 3-Dehydroquinate + phosphate  (cytosol)
   Genes: HMPREF0276_RS06585

3. 3-dehydroquinate dehydratase, irreversible, EC 4.2.1.10
   3-Dehydroquinate → 3-Dehydroshikimate + H2O  (cytosol)
   Genes: HMPREF0276_RS06590

4. shikimate dehydrogenase, EC 1.1.1.25
   3-Dehydroshikimate + H+ + NADPH ⇌ NADP+ + Shikimate  (cytosol)
   Genes: HMPREF0276_RS06565

5. shikimate kinase, EC 2.7.1.71
   ATP + Shikimate → ADP + H+ + Shikimate 5-phosphate  (cytosol)
   Genes: HMPREF0276_RS06580

6. 3-phosphoshikimate 1-carboxyvinyltransferase, EC 2.5.1.19
   Phosphoenolpyruvate + Shikimate 5-phosphate ⇌ 5-O-(1-Carboxyvinyl)-3-phosphoshikimate + phosphate  (cytosol)
   Genes: HMPREF0276_RS03525

7. chorismate synthase, EC 4.2.3.5
   5-O-(1-Carboxyvinyl)-3-phosphoshikimate → chorismate + phosphate  (cytosol)
   Genes: HMPREF0276_RS06575

8. L-arogenate:2-oxoglutarate aminotransferase, EC 2.6.1.57
   L-Arogenate + Oxaloacetate ⇌ L-aspartate + Prephenate  (cytosol)
   Genes: HMPREF0276_RS01085 or HMPREF0276_RS00880

9. prephenate dehydratase, EC 4.2.1.51
   H+ + Prephenate → CO2 + H2O + keto-phenylpyruvate  (cytosol)
   Genes: HMPREF0276_RS08565

10. Phenylalanine Transaminase, EC 2.6.1.1, 2.6.1.42, 2.6.1.5, 2.6.1.57, 2.6.1.58, 2.6.1.9
   2-Oxoglutarate + L-phenylalanine ⇌ L-glutamate + keto-phenylpyruvate  (cytosol)
   Genes: (HMPREF0276_RS01085 or HMPREF0276_RS00880) and HMPREF0276_RS05480

Genes: HMPREF0276_RS06575, HMPREF0276_RS05190, HMPREF0276_RS06585, HMPREF0276_RS06590, HMPREF0276_RS01085, HMPREF0276_RS00880, HMPREF0276_RS05480, HMPREF0276_RS08565, HMPREF0276_RS03525, HMPREF0276_RS06565, HMPREF0276_RS06580

Subsystem: Phenylalanine metabolism